soybean saponin I biosynthesis

Organism: Amaranthus hypochondriacus
Source: AhypochondriacusCyc enzyme list, placed on PMN pathways by enzyme name (computationally predicted pathway/genome database)

Identifier: PWY-5203
Pathway class: Triterpenoid Biosynthesis
Linked pathways: (3S)-2,3-epoxy-2,3-dihydrosqualene -> α-amyrin biosynthesis -> lupeol biosynthesis -> epoxysqualene biosynthesis
Evidence in the reference record: computational

Summary (from the reference record of this pathway):
General background: Saponins are glycosides of triterpenoid (this pathway) or steroidal aglycones (phytosterol biosynthesis (plants)) with a varying number of sugar side chains. Saponins are especially enriched in plant epidermal cells forming a protective surfactant that forms a soapy froth when mixed with water [PMID 12188349]. Found among a wide variety of plants legumes constitute a major source of saponins [PMID 12644640]. The saponins isolated from soybean and other legumes, also referred to as soyasaponins, are derived from triterpenoid aglycones such as soyasapogenol A, B, E, medicagenic acid, hederagenin and bayogenin which have been identified through metabolic profiling [PMID 11830145]. Saponins possess a number of biological activities that have been intensively investigated over the last few decades. Extracts of plants rich on saponins have been demonstrated to have allelopathic, antiflammatory, hemolytic, cholesterol lowering [PMID 10540988] and anticancer properties [PMID 15134504] but are also known to reduce the digestibility in ruminants [PMID 8726748] [PMID 10552705] and to be generally toxic to cold blooded animals and insects. The diversity in conjugation of saponins increases the biological activity of those compounds compared to their aglycone (sapogenin) complements [PMID 11344312]. In addition, saponin has been successfully tested as a cleaning agent for remediation of heavy metal contaminated soils [PMID 12365835]. However, the physiological significance of saponins in plants remains poorly understood and requires further research. About the pathway: The first committed step in the biosynthesis of triterpenoid saponins is the cyclization of 2,3-oxidosqualene, a common intermediate in the biosynthesis of terpenoids that marks both a branching point for phytosterols and triterpenoid biosyntheses [PMID 11510484] and primary (sterols) and secondary (triterpenoids) metabolism [PMID 9746369]. The reaction is carried out by a specific oxidosqualene cyclase (OSC), i.e. β-amyrin synthase (bAS) that catalyzes the formation of β-amyrin and is inducible upon treatment with methyljasmonate [PMID 12721381]. β-amyrin is the central compound that represents another branch point in the saponin biosynthesis and can be converted into at least five different triterpenoid aglycones in legumes [PMID 12492844].The cyclization of 2,3-oxidosqualene can generate more than 80 different skeleton types leading to tetra- and pentacyclic compounds via multiple (8-10) asymmetric centres in one single enzymatic step [PMID 14751299]. That clearly indicates the high stereospecificity of the enzyme involved in a series of intermediate reactions which mechanism has been thoroughly investigated [PMID 9746369]. The further decoration of β-amyrin towards the synthesis of soyasaponins involves hydroxylation and glycosylation reactions. In analogy to a series of similar oxidative reactions involved in the biosynthesis of brassinosteroids (brassinosteroid biosynthesis I, brassinosteroid biosynthesis II) the involvement of cytochrome P450 dependent monooxygenases have been expected for the formation of soysaponin [PMID 12644640] [PMID 14751299]. Just recently the characterization of a 24-hydroxylase being able to hydroxylate both β-amyrin to form olean-12-ene-3beta,24-diol and sophoradiol to generate soyasapogenol B has been reported [PMID 16478469]. The other steps of the pathway (C-22-hydroxylation) leading to soyasapogenol and/or relevant intermediates are also anticipated to be carried out by cytochrome P450's. The remaining reaction of the pathway concerns the attachment of glucuronic acid to the sapogenin leading to the formation of soyasapogenol B-3-O-β-glucuronide, the first step in a series of glycosylations that have not yet been experimentally distinguished. The catalyzing enzyme UDP-glucuronic acid:soyasapogenol glucuronosyltransferase (UGASGT) has been isolated from Glycine max and remains so far the only characterized glycosylation enzyme in the saponin biosynthesis [PMID 12172845].

Steps:
1. (3S)-2,3-epoxy-2,3-dihydrosqualene => β-amyrin (EC 5.4.99.39; RXN-7570)
   enzyme: beta-amyrin synthase, encoded by AH013506, AH013510, AH013513, AH013505, AH013508, AH013509
2. β-amyrin + a reduced two electron carrier + dioxygen => 24-hydroxy-β-amyrin + an oxidized electron carrier + H2O (EC 1.14.99.43; RXN-8082)
   no enzyme is linked to this step in the database
3. H+ + 24-hydroxy-β-amyrin + NADPH + dioxygen => soyasapogenol B + NADP+ + H2O (EC 1.14.13; RXN-8085)
   no enzyme is linked to this step in the database
4. H+ + β-amyrin + NADPH + dioxygen => sophoradiol + NADP+ + H2O (EC 1.14.13; RXN-8083)
   no enzyme is linked to this step in the database
   follows step 1
5. sophoradiol + a reduced two electron carrier + dioxygen => soyasapogenol B + an oxidized electron carrier + H2O (EC 1.14.99.43; RXN-8084)
   no enzyme is linked to this step in the database
6. UDP-α-D-glucuronate + soyasapogenol B => H+ + UDP + soyasapogenol B-3-O-β-glucuronide (EC 2.4.1.262; RXN-8086)
   no enzyme is linked to this step in the database
   follows step 3
7. UDP-α-D-galactose + soyasapogenol B-3-O-β-glucuronide => H+ + UDP + soyasaponin III (EC 2.4.1.272; RXN-12319)
   enzyme: soyasapogenol B glucuronide galactosyltransferase, encoded by AH013570
8. UDP-β-L-rhamnose + soyasaponin III => H+ + UDP + soyasaponin I (EC 2.4.1.273; RXN-12320)
   enzyme: soyasaponin III rhamnosyltransferase, encoded by AH018249, AH005650, AH002851

Genes (10): AH013506, AH013510, AH013513, AH013505, AH013508, AH013509, AH013570, AH018249, AH005650, AH002851
